AMP biosynthesis via de novo pathway in Leptospira harrisiae

Class: Purine metabolism. Proteins placed by automatic annotation (unreviewed entries).

Sub-pathway: AMP from IMP
Step 1 of 2: adenylosuccinate synthase (EC 6.3.4.4). Genes: purA (CH364_08595, A0A2N0API2)
  IMP + L-aspartate + GTP = N(6)-(1,2-dicarboxyethyl)-AMP + GDP + phosphate + 2 H(+) [RHEA:15753]
Step 2 of 2: adenylosuccinate lyase (EC 4.3.2.2). Genes: CH364_15395 (A0A2N0AH66)
  (2S)-2-[5-amino-1-(5-phospho-beta-D-ribosyl)imidazole-4-carboxamido]succinate = 5-amino-1-(5-phospho-beta-D-ribosyl)imidazole-4-carboxamide + fumarate [RHEA:23920]
  N(6)-(1,2-dicarboxyethyl)-AMP = fumarate + AMP [RHEA:16853]
